Glycerophospholipid metabolism in Neolewinella agarilytica

Class: Membrane lipid metabolism. Proteins placed by automatic annotation (unreviewed entries).

Member: glycerol-3-phosphate dehydrogenase [NAD(P)(+)] (EC 1.1.1.94); glycerol-3-phosphate dehydrogenase (NAD(+)) (EC 1.1.1.8). Genes: gpsA (SAMN05444359_113104, A0A1H9HTZ1)
  sn-glycerol 3-phosphate + NAD(+) = dihydroxyacetone phosphate + NADH + H(+) [RHEA:11092]
  sn-glycerol 3-phosphate + NADP(+) = dihydroxyacetone phosphate + NADPH + H(+) [RHEA:11096]
